Flagellar assembly - Streptomyces leeuwenhoekii
KEGG pathway sle02040
Organism: Streptomyces leeuwenhoekii (Prokaryotes > Bacteria > Actinomycetota > Streptomyces)
Derived from the reference map by orthology, which does not show that the pathway is active here.
Class: Cellular Processes > Cell motility

Genes:
  sle_18510: RNA polymerase principal sigma factor hrdB [K03086]
  sle_06780: RNA polymerase principal sigma factor hrdC [K03086]
  sle_47450: RNA polymerase principal sigma factor hrdA [K03086]
  sle_40810: RNA polymerase principal sigma factor hrdD [K03086]
  sle_20420: RNA polymerase sigma factor whiG [K02405]
